A KEGG organism pathway
Organism: Corynebacterium camporealensis (Prokaryotes > Bacteria > Actinomycetota > Corynebacterium)
Projected from a reference pathway through KEGG orthologs, so not all of it need apply to this organism.

Reactions
  Formamide => Ammonia. Formamide + H2O <=> Formate + Ammonia (R00524, EC 3.5.1.49). Catalysed by formamidase: amiF (UL81_08475).
  Glycine <=> L-Serine. 5,10-Methylenetetrahydrofolate + Glycine + H2O <=> Tetrahydrofolate + L-Serine (R00945, EC 2.1.2.1). Catalysed by glycine hydroxymethyltransferase: glyA (UL81_04295).

Other genes on the map
  UL81_07750: L-asparaginase/GlutRNAGln amidotransferase subunit

Name of this pathway: Cyanoamino acid metabolism - Corynebacterium camporealensis
KEGG pathway ccj00460
Class: Metabolism > Metabolism of other amino acids
